Hexose metabolism in Roseibium marinum

Class: Carbohydrate metabolism. Proteins placed by automatic annotation (unreviewed entries).

Member: aldose 1-epimerase (EC 5.1.3.3). Genes: CLV41_101887 (A0A2S3V366)
  alpha-D-glucose = beta-D-glucose [RHEA:10264]
